Organism: Rattus norvegicus (translated from human by orthology)

Regulation collected from pathway and interaction resources:
- A6J7Z4 activates [this gene product] [CellChatDB, CellPhoneDB, CellTalkDB, DIP, DLRP, EMBRACE, Fantom5, Guide2Pharma, HPMR, HPRD, ICELLNET, KEGG, Kirouac2010, Ramilowski2015, STRING, UniProt, Wang, Wojtowicz2020, connectomeDB2020, iTALK, scConnect; PMID 11754357, 8391931, 10768840, 11239407, 118]
- Alk acts on [this gene product] [HPRD, PhosphoPoint; PMID 10641597]
- Tnfsf12 acts on [this gene product] [CellTalkDB, UniProt; PMID 32196115]
- Sp1 (Transcription factor Sp1) induces transcription of [this gene product] [ExTRI, GEREDB, RegNetwork, TFactS, TRED, TRRD, DoRothEA confidence A; PMID 10793083, 11004694, 12875982]
- Jun (Transcription factor Jun) induces transcription of [this gene product] [NTNU.Curated, RegNetwork, TRED, DoRothEA confidence D; PMID 12875982, 17973241]
- A0A0G2JSI8 regulates transcription of [this gene product] [HTRIdb; PMID 20610535]
- A6JNT8 regulates transcription of [this gene product] [PAZAR; PMID 19505939]
- Esr2 regulates transcription of [this gene product] [PAZAR; PMID 21235772]
- Ets1 induces transcription of [this gene product] [DoRothEA-A, PAZAR, RegNetwork, TRED, DoRothEA confidence A; PMID 20019798]
- Foxp3 regulates transcription of [this gene product] [HTRIdb; PMID 20554955]
- Myc (Myc proto-oncogene protein) induces transcription of [this gene product] [DoRothEA-A, HTRI, HTRIdb, JASPAR, RegNetwork, TRED, DoRothEA confidence A; PMID 12695333]
- Yy1 induces transcription of [this gene product] [ExTRI, NTNU.Curated; PMID 17973241]
- Binding partners, no direction known: [this gene product] [HINT, HPRD, InnateDB; PMID 10518213, 11971184, 12557237]; Traf1 [ELM, HINT, HPRD, InnateDB, LMPID, Lit-BM-17, SPIKE; PMID 10518213, 8662842, 9168896, 33961781, 8627180, 8943059, 16713569]; Traf2 [BioGRID, ELM, HINT, HPRD, InnateDB, LMPID, Lit-BM-17, NetPath, SPIKE; PMID 11971184, 10518213, 8662842, 9168896, 15093542, 33961781, 8999898, 8627180, 8943059, 9353251, 10860854, 16713569]; Traf3 [HINT, HPRD, InnateDB, LMPID, Lit-BM-17; PMID 33961781, 8662842, 9168896, 8943059]; Traf5 [HINT, HPRD, InnateDB; PMID 11971184, 8999898, 9511754]

Target: A6IU17
Identifier: A6IU17